Organism: Bailinhaonella thermotolerans. Proteins placed by automatic annotation (unreviewed entries).

Sub-pathway: UMP from uracil
Step 1 of 1: uracil phosphoribosyltransferase (EC 2.4.2.9). Genes: upp (D5H75_16925, A0A3A4ASB1)
  UMP + diphosphate = 5-phospho-alpha-D-ribose 1-diphosphate + uracil [RHEA:13017]

Pathway: UMP biosynthesis via salvage pathway (pyrimidine metabolism) in Bailinhaonella thermotolerans.
